Sulfur metabolism - Virgibacillus dokdonensis
KEGG pathway vpn00920
Organism: Virgibacillus dokdonensis (Prokaryotes > Bacteria > Bacilli > Virgibacillus)
Genes are placed on KEGG's reference pathway by orthology. The organism may not use every step.
Class: Metabolism > Energy metabolism

[Assimilatory sulfate reduction, sulfate => H2S (module M00176, complete in this genome)]
Step 1: Sulfate <=> Adenylyl sulfate. ATP + Sulfate <=> Diphosphate + Adenylyl sulfate (R00529, EC 2.7.7.4). Catalysed by sulfate adenylyltransferase: sat (A21D_01521).
Step 2: Adenylyl sulfate => 3'-Phosphoadenylyl sulfate. ATP + Adenylyl sulfate <=> ADP + 3'-Phosphoadenylyl sulfate (R00509, EC 2.7.1.25). Catalysed by adenylylsulfate kinase: cysC (A21D_01523).
Step 3: 3'-Phosphoadenylyl sulfate => Sulfite. Thioredoxin + 3'-Phosphoadenylyl sulfate <=> Thioredoxin disulfide + Sulfite + Adenosine 3',5'-bisphosphate (R02021, EC 1.8.4.8). Catalysed by phosphoadenosine phosphosulfate reductase: cysH (A21D_01514).
Step 4: Sulfite <=> Hydrogen sulfide. Hydrogen sulfide + 3 NADP+ + 3 H2O <=> Sulfite + 3 NADPH + 3 H+ (R00858, EC 1.8.1.2). Catalysed by sulfite reductase (NADPH) flavoprotein alpha-component: cysJ (A21D_01515); sulfite reductase (NADPH) hemoprotein beta-component: cysI (A21D_01516).

[Cysteine biosynthesis, serine => cysteine (module M00021, complete in this genome)]
Step 1: L-Serine => O-Acetyl-L-serine. L-Serine + Acetyl-CoA <=> O-Acetyl-L-serine + CoA (R00586, EC 2.3.1.30). Catalysed by serine O-acetyltransferase: cysE_2 (A21D_01321).
Step 2: O-Acetyl-L-serine + Hydrogen sulfide => L-Cysteine. O-Acetyl-L-serine + Hydrogen sulfide <=> L-Cysteine + Acetate (R00897, EC 2.5.1.47). Catalysed by cysteine synthase: cysK_1 (A21D_01354), cysK_2 (A21D_03448).

[Further reactions]
- Thiosulfate => Tetrathionate. 2 Thiosulfate + 2 Ferricytochrome c <=> Tetrathionate + 2 Ferrocytochrome c (R00029, EC 1.8.2.2). Catalysed by thiosulfate dehydrogenase: soxA (A21D_02821).
- 3'-Phosphoadenylyl sulfate => Adenylyl sulfate. 3'-Phosphoadenylyl sulfate + H2O <=> Adenylyl sulfate + Orthophosphate (R00508, EC 3.1.3.7). Catalysed by bifunctional oligoribonuclease and PAP phosphatase NrnA: nrnA_2 (A21D_02955).
- O-Succinyl-L-homoserine + Hydrogen sulfide => Succinate + L-Homocysteine. O-Succinyl-L-homoserine + Hydrogen sulfide <=> L-Homocysteine + Succinate (R01288, EC 2.5.1.48). Catalysed by cystathionine gamma-synthase: metI (A21D_02279).
- Hydrogen sulfide => Polysulfide. n Hydrogen sulfide + n Quinone <=> Polysulfide + n Hydroquinone (R10152, EC 1.8.5.4). Catalysed by sulfide:quinone oxidoreductase: fccB (A21D_00584).
- Thiosulfate => Sulfite. Thiosulfate + Cyanide ion <=> Sulfite + Thiocyanate (R01931, EC 2.8.1.1). Catalysed by thiosulfate/3-mercaptopyruvate sulfurtransferase: sseA (A21D_00649).
- L-Homoserine => O-Succinyl-L-homoserine. Succinyl-CoA + L-Homoserine <=> CoA + O-Succinyl-L-homoserine (R01777, EC 2.3.1.46). Catalysed by homoserine O-acetyltransferase/O-succinyltransferase: metX (A21D_01881); homoserine O-succinyltransferase/O-acetyltransferase: metA (A21D_01533).
- Alkanesulfonate => Sulfite. Alkanesulfonate + Reduced FMN + Oxygen <=> Aldehyde + FMN + Sulfite + H2O (R07210, EC 1.14.14.5). Catalysed by FMN reductase: A21D_03955.
- Methanesulfonic acid => Sulfite. Methanesulfonic acid + Reduced FMN + Oxygen <=> FMN + Sulfite + H2O + Formaldehyde (R10206, EC 1.14.14.34, 1.14.14.5). Catalysed by FMN reductase: A21D_03955.

[Other genes on the map]
- tauA (A21D_02542): Taurine-binding periplasmic protein precursor [K15553]
- ssuC_2 (A21D_02543): Putative aliphatic sulfonates transport permease protein SsuC [K15554]
- ssuB_1 (A21D_02544): Aliphatic sulfonates import ATP-binding protein SsuB [K15555; EC 7.6.2.14]

[Modules complete in this genome]
- Cysteine biosynthesis, serine => cysteine (M00021)
- Assimilatory sulfate reduction, sulfate => H2S (M00176)
